Lipoprotein biosynthesis (signal peptide cleavage) in Corynebacterium ureicelerivorans

Class: Protein modification. Proteins placed by automatic annotation (unreviewed entries).

Other members. Genes: lspA (CUREI_07830, A0A077HLD2)
